Nucleotide Metabolism in Chlamydia muridarum str Nigg
Subsystem of EMBL GEMs Chlamydia muridarum str Nigg, a genome-scale metabolic model of Chlamydia muridarum str Nigg. It holds 3 reactions and 3 genes.
The model file names no subsystems; reactions are grouped by the subsystem or pathway that their identifiers have in BiGG, VMH, KEGG or MetaCyc, so a group may be only a fragment of its pathway.

reaction | equation | compartment | EC | gene rule | PMID
ADK2: Adenylate kinase (Inorganic triphosphate) | AMP + Inorganic triphosphate ⇌ ADP + Diphosphate | cytosol | 2.7.4.3 | WP_010230383.1 | -
CTPS1: CTP synthase  NH3 | ATP + Ammonium + UTP → ADP + CTP + 2 H+ + Phosphate | cytosol | 6.3.4.2 | WP_010230497.1 | -
MCSNAH: 5-Methylcytosine aminohydrolase | H+ + H2O + 5-Methylcytosine ⇌ Ammonium + Thymine | cytosol | 3.5.4.1 | WP_010232772.1 | -

Genes: WP_010230383.1, WP_010230497.1, WP_010232772.1